EMBL GEMs Azospirillum humicireducens SgZ 5: Cell Envelope Biosynthesis
Organism: Azospirillum humicireducens SgZ 5
96 reactions and 31 genes.
The model file names no subsystems; reactions are grouped by the subsystem or pathway that their identifiers have in BiGG, VMH, KEGG or MetaCyc, so a group may be only a fragment of its pathway.

1. 3-oxoacyl-[acyl-carrier-protein] reductase (n-C4:0), EC 1.1.1.100
   Acetoacetyl-ACP + H+ + NADPH ⇌ (3R)-3-Hydroxyacyl-[acyl-carrier protein] + NADP+  (cytosol)
   Genes: WP_063634377.1 or WP_063634787.1 or WP_063635164.1 or WP_063635660.1

2. 3-hydroxyacyl-[acyl-carrier-protein] dehydratase (n-C4:0), EC 4.2.1.58
   (3R)-3-Hydroxyacyl-[acyl-carrier protein] → But-2-enoyl-[acyl-carrier protein] + H2O  (cytosol)
   Genes: WP_014247430.1

3. Enoyl-[acyl-carrier-protein] reductase (NADH) (n-C4:0), EC 2.3.1.-
   But-2-enoyl-[acyl-carrier protein] + H+ + NADH → Butyryl-ACP (n-C4:0ACP) + NAD+  (cytosol)
   Genes: WP_063634126.1 or WP_063635066.1 or WP_063635516.1

4. 3-oxoacyl-[acyl-carrier-protein] synthase (n-C6:0), EC 2.3.1.86
   Butyryl-ACP (n-C4:0ACP) + H+ + Malonyl-[acyl-carrier protein] → 3-Oxohexanoyl-[acyl-carrier protein] + Acyl carrier protein + CO2  (cytosol)
   Genes: WP_063634157.1 or WP_063634786.1

5. 3-oxoacyl-[acyl-carrier-protein] reductase (n-C6:0), EC 2.3.1.86
   3-Oxohexanoyl-[acyl-carrier protein] + H+ + NADPH ⇌ (R)-3-Hydroxyhexanoyl-[acyl-carrier protein] + NADP+  (cytosol)
   Genes: WP_063634377.1 or WP_063634787.1 or WP_063635164.1 or WP_063635660.1

6. 3-hydroxyacyl-[acyl-carrier-protein] dehydratase (n-C6:0), EC 4.2.1.59
   (R)-3-Hydroxyhexanoyl-[acyl-carrier protein] → H2O + Trans-Hex-2-enoyl-[acyl-carrier protein]  (cytosol)
   Genes: WP_014247430.1

7. Enoyl-[acyl-carrier-protein] reductase (NADH) (n-C6:0), EC 2.3.1.-
   H+ + NADH + Trans-Hex-2-enoyl-[acyl-carrier protein] → Hexanoyl-ACP (n-C6:0ACP) + NAD+  (cytosol)
   Genes: WP_063634126.1 or WP_063635066.1 or WP_063635516.1

8. 3-oxoacyl-[acyl-carrier-protein] synthase (n-C8:0), EC 2.3.1.86
   H+ + Hexanoyl-ACP (n-C6:0ACP) + Malonyl-[acyl-carrier protein] → 3-Oxooctanoyl-[acyl-carrier protein] + Acyl carrier protein + CO2  (cytosol)
   Genes: WP_063634157.1 or WP_063634786.1

9. 3-oxoacyl-[acyl-carrier-protein] reductase (n-C8:0), EC 2.3.1.86
   3-Oxooctanoyl-[acyl-carrier protein] + H+ + NADPH ⇌ (R)-3-Hydroxyoctanoyl-[acyl-carrier protein] + NADP+  (cytosol)
   Genes: WP_063634377.1 or WP_063634787.1 or WP_063635164.1 or WP_063635660.1

10. 3-hydroxyacyl-[acyl-carrier-protein] dehydratase (n-C8:0), EC 4.2.1.59
   (R)-3-Hydroxyoctanoyl-[acyl-carrier protein] → H2O + Trans-Oct-2-enoyl-[acyl-carrier protein]  (cytosol)
   Genes: WP_014247430.1

11. Enoyl-[acyl-carrier-protein] reductase (NADH) (n-C8:0), EC 2.3.1.-
   H+ + NADH + Trans-Oct-2-enoyl-[acyl-carrier protein] → NAD+ + Octanoyl-ACP (n-C8:0ACP)  (cytosol)
   Genes: WP_063634126.1 or WP_063635066.1 or WP_063635516.1

12. 3-oxoacyl-[acyl-carrier-protein] synthase (n-C10:0), EC 2.3.1.86
   H+ + Malonyl-[acyl-carrier protein] + Octanoyl-ACP (n-C8:0ACP) → 3-Oxodecanoyl-[acyl-carrier protein] + Acyl carrier protein + CO2  (cytosol)
   Genes: WP_063634157.1 or WP_063634786.1

13. 3-oxoacyl-[acyl-carrier-protein] reductase (n-C10:0), EC 2.3.1.86
   3-Oxodecanoyl-[acyl-carrier protein] + H+ + NADPH ⇌ (R)-3-Hydroxydecanoyl-[acyl-carrier protein] + NADP+  (cytosol)
   Genes: WP_063634377.1 or WP_063634787.1 or WP_063635164.1 or WP_063635660.1

14. 3-hydroxyacyl-[acyl-carrier-protein] dehydratase (n-C10:0), EC 4.2.1.59
   (R)-3-Hydroxydecanoyl-[acyl-carrier protein] → H2O + Trans-Dec-2-enoyl-[acyl-carrier protein]  (cytosol)
   Genes: WP_014247430.1

15. Enoyl-[acyl-carrier-protein] reductase (NADH) (n-C10:0), EC 2.3.1.-
   H+ + NADH + Trans-Dec-2-enoyl-[acyl-carrier protein] → Decanoyl-ACP (n-C10:0ACP) + NAD+  (cytosol)
   Genes: WP_063634126.1 or WP_063635066.1 or WP_063635516.1

16. 3-oxoacyl-[acyl-carrier-protein] synthase (n-C12:0), EC 2.3.1.86
   Decanoyl-ACP (n-C10:0ACP) + H+ + Malonyl-[acyl-carrier protein] → 3-Oxododecanoyl-[acyl-carrier protein] + Acyl carrier protein + CO2  (cytosol)
   Genes: WP_063634157.1 or WP_063634786.1

17. 3-oxoacyl-[acyl-carrier-protein] reductase (n-C12:0), EC 2.3.1.86
   3-Oxododecanoyl-[acyl-carrier protein] + H+ + NADPH ⇌ (R)-3-Hydroxydodecanoyl-[acyl-carrier protein] + NADP+  (cytosol)
   Genes: WP_063634377.1 or WP_063634787.1 or WP_063635164.1 or WP_063635660.1

18. 3-hydroxyacyl-[acyl-carrier-protein] dehydratase (n-C12:0), EC 4.2.1.59
   (R)-3-Hydroxydodecanoyl-[acyl-carrier protein] → H2O + Trans-Dodec-2-enoyl-[acyl-carrier protein]  (cytosol)
   Genes: WP_014247430.1

19. Enoyl-[acyl-carrier-protein] reductase (NADH) (n-C12:0), EC 2.3.1.-
   H+ + NADH + Trans-Dodec-2-enoyl-[acyl-carrier protein] → Dodecanoyl-ACP (n-C12:0ACP) + NAD+  (cytosol)
   Genes: WP_063634126.1 or WP_063635066.1 or WP_063635516.1

20. 3-oxoacyl-[acyl-carrier-protein] synthase (n-C14:0), EC 2.3.1.86
   Dodecanoyl-ACP (n-C12:0ACP) + H+ + Malonyl-[acyl-carrier protein] → 3-Oxotetradecanoyl-[acyl-carrier protein] + Acyl carrier protein + CO2  (cytosol)
   Genes: WP_063634157.1 or WP_063634786.1

21. 3-oxoacyl-[acyl-carrier-protein] reductase (n-C14:0), EC 2.3.1.86
   3-Oxotetradecanoyl-[acyl-carrier protein] + H+ + NADPH ⇌ (R)-3-Hydroxytetradecanoyl-[acyl-carrier protein] + NADP+  (cytosol)
   Genes: WP_063634377.1 or WP_063634787.1 or WP_063635164.1 or WP_063635660.1

22. 3-hydroxyacyl-[acyl-carrier-protein] dehydratase (n-C14:0), EC 4.2.1.59
   (R)-3-Hydroxytetradecanoyl-[acyl-carrier protein] → H2O + Trans-Tetradec-2-enoyl-[acyl-carrier protein]  (cytosol)
   Genes: WP_014247430.1

23. Enoyl-[acyl-carrier-protein] reductase (NADH) (n-C14:0), EC 2.3.1.-
   H+ + NADH + Trans-Tetradec-2-enoyl-[acyl-carrier protein] → Myristoyl-ACP (n-C14:0ACP) + NAD+  (cytosol)
   Genes: WP_063634126.1 or WP_063635066.1 or WP_063635516.1

24. 3-oxoacyl-[acyl-carrier-protein] synthase (n-C16:0), EC 2.3.1.86
   H+ + Malonyl-[acyl-carrier protein] + Myristoyl-ACP (n-C14:0ACP) → 3-Oxohexadecanoyl-[acyl-carrier protein] + Acyl carrier protein + CO2  (cytosol)
   Genes: WP_063634157.1 or WP_063634786.1

25. 3-oxoacyl-[acyl-carrier-protein] reductase (n-C16:0), EC 2.3.1.86
   3-Oxohexadecanoyl-[acyl-carrier protein] + H+ + NADPH ⇌ R-3-hydroxypalmitoyl-[acyl-carrier protein] + NADP+  (cytosol)
   Genes: WP_063634377.1 or WP_063634787.1 or WP_063635164.1 or WP_063635660.1

26. 3-hydroxyacyl-[acyl-carrier-protein] dehydratase (n-C16:0), EC 4.2.1.59
   R-3-hydroxypalmitoyl-[acyl-carrier protein] → H2O + Trans-Hexadec-2-enoyl-[acyl-carrier protein]  (cytosol)
   Genes: WP_014247430.1

27. Enoyl-[acyl-carrier-protein] reductase (NADH) (n-C16:0), EC 1.3.1.9
   H+ + NADH + Trans-Hexadec-2-enoyl-[acyl-carrier protein] → NAD+ + Palmitoyl-ACP (n-C16:0ACP)  (cytosol)
   Genes: WP_063634126.1 or WP_063635066.1 or WP_063635516.1

28. 3-oxoacyl-[acyl-carrier-protein] synthase (n-C18:0), EC 2.3.1.41
   H+ + Malonyl-[acyl-carrier protein] + Palmitoyl-ACP (n-C16:0ACP) → 3-Oxooctadecanoyl-[acyl-carrier protein] + Acyl carrier protein + CO2  (cytosol)
   Genes: WP_063634157.1 or WP_063634786.1

29. 3-oxoacyl-[acyl-carrier-protein] reductase (n-C18:0), EC 1.1.1.100
   3-Oxooctadecanoyl-[acyl-carrier protein] + H+ + NADPH ⇌ (R)-3-Hydroxyoctadecanoyl-[acyl-carrier protein] + NADP+  (cytosol)
   Genes: WP_063634377.1 or WP_063634787.1 or WP_063635164.1 or WP_063635660.1

30. 3-hydroxyacyl-[acyl-carrier-protein] dehydratase (n-C18:0), EC 4.2.1.61
   (R)-3-Hydroxyoctadecanoyl-[acyl-carrier protein] → H2O + Trans-octadec-2-enoyl-[acyl-carrier protein]  (cytosol)
   Genes: WP_014247430.1

31. Enoyl-[acyl-carrier-protein] reductase (NADH) (n-C18:0), EC 1.3.1.9
   H+ + NADH + Trans-octadec-2-enoyl-[acyl-carrier protein] → NAD+ + Octadecanoyl-ACP (n-C18:0ACP)  (cytosol)
   Genes: WP_063634126.1 or WP_063635066.1 or WP_063635516.1

32. Enoyl-[acyl-carrier-protein] reductase (NADPH) (n-C18:0), EC 1.3.1.10
   H+ + NADPH + Trans-octadec-2-enoyl-[acyl-carrier protein] → NADP+ + Octadecanoyl-ACP (n-C18:0ACP)  (cytosol)
   Genes: WP_063634126.1 or WP_063635066.1

33. Acyl-[acyl-carrier-protein] synthetase  (n-C18:0), EC 6.2.1.20
   Acyl carrier protein + ATP + Octadecanoate (n-C18:0) → AMP + Octadecanoyl-ACP (n-C18:0ACP) + Diphosphate  (cytosol)

34. Enoyl-[acyl-carrier-protein] reductase (NADPH) (n-C16:0), EC 1.3.1.10
   H+ + NADPH + Trans-Hexadec-2-enoyl-[acyl-carrier protein] → NADP+ + Palmitoyl-ACP (n-C16:0ACP)  (cytosol)
   Genes: WP_063634126.1 or WP_063635066.1

35. Enoyl-[acyl-carrier-protein] reductase (NADPH) (n-C14:0), EC 2.3.1.86
   H+ + NADPH + Trans-Tetradec-2-enoyl-[acyl-carrier protein] → Myristoyl-ACP (n-C14:0ACP) + NADP+  (cytosol)
   Genes: WP_063634126.1 or WP_063635066.1

36. Enoyl-[acyl-carrier-protein] reductase (NADPH) (n-C12:0), EC 2.3.1.86
   H+ + NADPH + Trans-Dodec-2-enoyl-[acyl-carrier protein] → Dodecanoyl-ACP (n-C12:0ACP) + NADP+  (cytosol)
   Genes: WP_063634126.1 or WP_063635066.1

37. Enoyl-[acyl-carrier-protein] reductase (NADPH) (n-C10:0), EC 2.3.1.86
   H+ + NADPH + Trans-Dec-2-enoyl-[acyl-carrier protein] → Decanoyl-ACP (n-C10:0ACP) + NADP+  (cytosol)
   Genes: WP_063634126.1 or WP_063635066.1

38. Trans-2-decenoyl-ACP isomerase
   Trans-Dec-2-enoyl-[acyl-carrier protein] ⇌ Cis-dec-3-enoyl-[acyl-carrier protein] (n-C10:1)  (cytosol)
   Genes: WP_014247430.1

39. 3-oxoacyl-[acyl-carrier-protein] synthase (n-C12:1), EC 2.3.1.41
   Cis-dec-3-enoyl-[acyl-carrier protein] (n-C10:1) + H+ + Malonyl-[acyl-carrier protein] → 3-oxo-cis-dodec-5-enoyl-[acyl-carrier protein] + Acyl carrier protein + CO2  (cytosol)
   Genes: WP_063634157.1 or WP_063634786.1

40. 3-oxoacyl-[acyl-carrier-protein] reductase (n-C12:1), EC 1.1.1.100
   3-oxo-cis-dodec-5-enoyl-[acyl-carrier protein] + H+ + NADPH → (R)-3-hydroxy-cis-dodec-5-enoyl-[acyl-carrier protein] + NADP+  (cytosol)
   Genes: WP_063634377.1 or WP_063634787.1 or WP_063635164.1 or WP_063635660.1

41. 3-hydroxyacyl-[acyl-carrier-protein] dehydratase (n-C12:1), EC 4.2.1.61
   (R)-3-hydroxy-cis-dodec-5-enoyl-[acyl-carrier protein] → H2O + Trans-3-cis-5-dodecenoyl-[acyl-carrier protein]  (cytosol)
   Genes: WP_014247430.1

42. Enoyl-[acyl-carrier-protein] reductase (NADH) (n-C12:1), EC 1.3.1.9
   H+ + NADH + Trans-3-cis-5-dodecenoyl-[acyl-carrier protein] → Cis-dodec-5-enoyl-[acyl-carrier protein] (n-C12:1) + NAD+  (cytosol)
   Genes: WP_063634126.1 or WP_063635066.1 or WP_063635516.1

43. 3-oxoacyl-[acyl-carrier-protein] synthase (n-C14:1), EC 2.3.1.41
   Cis-dodec-5-enoyl-[acyl-carrier protein] (n-C12:1) + H+ + Malonyl-[acyl-carrier protein] → 3-oxo-cis-myristol-7-eoyl-[acyl-carrier protein] + Acyl carrier protein + CO2  (cytosol)
   Genes: WP_063634157.1 or WP_063634786.1

44. 3-oxoacyl-[acyl-carrier-protein] reductase (n-C14:1), EC 1.1.1.100
   3-oxo-cis-myristol-7-eoyl-[acyl-carrier protein] + H+ + NADPH → (R)-3-hydroxy-cis-myristol-7-eoyl-[acyl-carrier protein] + NADP+  (cytosol)
   Genes: WP_063634377.1 or WP_063634787.1 or WP_063635164.1 or WP_063635660.1

45. 3-hydroxyacyl-[acyl-carrier-protein] dehydratase (n-C14:1), EC 4.2.1.61
   (R)-3-hydroxy-cis-myristol-7-eoyl-[acyl-carrier protein] → H2O + Trans-3-cis-7-myristoleoyl-[acyl-carrier protein]  (cytosol)
   Genes: WP_014247430.1

46. Enoyl-[acyl-carrier-protein] reductase (NADH) (n-C14:1), EC 1.3.1.9
   H+ + NADH + Trans-3-cis-7-myristoleoyl-[acyl-carrier protein] → NAD+ + Cis-tetradec-7-enoyl-[acyl-carrier protein] (n-C14:1)  (cytosol)
   Genes: WP_063634126.1 or WP_063635066.1 or WP_063635516.1

47. 3-oxoacyl-[acyl-carrier-protein] synthase (n-C16:1), EC 2.3.1.41
   H+ + Malonyl-[acyl-carrier protein] + Cis-tetradec-7-enoyl-[acyl-carrier protein] (n-C14:1) → 3-oxo-cis-palm-9-eoyl-[acyl-carrier protein] + Acyl carrier protein + CO2  (cytosol)
   Genes: WP_063634157.1 or WP_063634786.1

48. 3-oxoacyl-[acyl-carrier-protein] reductase (n-C16:1), EC 1.1.1.100
   3-oxo-cis-palm-9-eoyl-[acyl-carrier protein] + H+ + NADPH → (R)-3-hydroxy-cis-palm-9-eoyl-[acyl-carrier protein] + NADP+  (cytosol)
   Genes: WP_063634377.1 or WP_063634787.1 or WP_063635164.1 or WP_063635660.1

49. 3-hydroxyacyl-[acyl-carrier-protein] dehydratase (n-C16:1), EC 4.2.1.61
   (R)-3-hydroxy-cis-palm-9-eoyl-[acyl-carrier protein] → H2O + Trans-3-cis-9-palmitoleoyl-[acyl-carrier protein]  (cytosol)
   Genes: WP_014247430.1

50. Enoyl-[acyl-carrier-protein] reductase (NADH) (n-C16:1), EC 1.3.1.9
   H+ + NADH + Trans-3-cis-9-palmitoleoyl-[acyl-carrier protein] → Cis-hexadec-9-enoyl-[acyl-carrier protein] (n-C16:1) + NAD+  (cytosol)
   Genes: WP_063634126.1 or WP_063635066.1 or WP_063635516.1

51. 3-oxoacyl-[acyl-carrier-protein] synthase (n-C18:1), EC 2.3.1.179
   H+ + Cis-hexadec-9-enoyl-[acyl-carrier protein] (n-C16:1) + Malonyl-[acyl-carrier protein] → 3-oxo-cis-vacc-11-enoyl-[acyl-carrier protein] + Acyl carrier protein + CO2  (cytosol)
   Genes: WP_063634157.1 or WP_063634786.1

52. 3-oxoacyl-[acyl-carrier-protein] reductase (n-C18:1), EC 1.1.1.100
   3-oxo-cis-vacc-11-enoyl-[acyl-carrier protein] + H+ + NADPH → (R)-3-hydroxy-cis-vacc-11-enoyl-[acyl-carrier protein] + NADP+  (cytosol)
   Genes: WP_063634377.1 or WP_063634787.1 or WP_063635164.1 or WP_063635660.1

53. 3-hydroxyacyl-[acyl-carrier-protein] dehydratase (n-C18:1), EC 4.2.1.61
   (R)-3-hydroxy-cis-vacc-11-enoyl-[acyl-carrier protein] → H2O + Trans-3-cis-11-vacceoyl-[acyl-carrier protein]  (cytosol)
   Genes: WP_014247430.1

54. Enoyl-[acyl-carrier-protein] reductase (NADH) (n-C18:1), EC 1.3.1.9
   H+ + NADH + Trans-3-cis-11-vacceoyl-[acyl-carrier protein] → NAD+ + Cis-octadec-11-enoyl-[acyl-carrier protein] (n-C18:1)  (cytosol)
   Genes: WP_063634126.1 or WP_063635066.1 or WP_063635516.1

55. Enoyl-[acyl-carrier-protein] reductase (NADPH) (n-C18:1), EC 1.3.1.10
   H+ + NADPH + Trans-3-cis-11-vacceoyl-[acyl-carrier protein] → NADP+ + Cis-octadec-11-enoyl-[acyl-carrier protein] (n-C18:1)  (cytosol)
   Genes: WP_063634126.1 or WP_063635066.1

56. Enoyl-[acyl-carrier-protein] reductase (NADPH) (n-C16:1), EC 1.3.1.10
   H+ + NADPH + Trans-3-cis-9-palmitoleoyl-[acyl-carrier protein] → Cis-hexadec-9-enoyl-[acyl-carrier protein] (n-C16:1) + NADP+  (cytosol)
   Genes: WP_063634126.1 or WP_063635066.1

57. Enoyl-[acyl-carrier-protein] reductase (NADPH) (n-C14:1), EC 1.3.1.10
   H+ + NADPH + Trans-3-cis-7-myristoleoyl-[acyl-carrier protein] → NADP+ + Cis-tetradec-7-enoyl-[acyl-carrier protein] (n-C14:1)  (cytosol)
   Genes: WP_063634126.1 or WP_063635066.1

58. Enoyl-[acyl-carrier-protein] reductase (NADPH) (n-C12:1), EC 1.3.1.10
   H+ + NADPH + Trans-3-cis-5-dodecenoyl-[acyl-carrier protein] → Cis-dodec-5-enoyl-[acyl-carrier protein] (n-C12:1) + NADP+  (cytosol)
   Genes: WP_063634126.1 or WP_063635066.1

59. Enoyl-[acyl-carrier-protein] reductase (NADPH) (n-C8:0), EC 2.3.1.86
   H+ + NADPH + Trans-Oct-2-enoyl-[acyl-carrier protein] → NADP+ + Octanoyl-ACP (n-C8:0ACP)  (cytosol)
   Genes: WP_063634126.1 or WP_063635066.1

60. Enoyl-[acyl-carrier-protein] reductase (NADPH) (n-C6:0), EC 2.3.1.86
   H+ + NADPH + Trans-Hex-2-enoyl-[acyl-carrier protein] → Hexanoyl-ACP (n-C6:0ACP) + NADP+  (cytosol)
   Genes: WP_063634126.1 or WP_063635066.1

61. Enoyl-[acyl-carrier-protein] reductase (NADPH) (n-C4:0), EC 2.3.1.86
   But-2-enoyl-[acyl-carrier protein] + H+ + NADPH → Butyryl-ACP (n-C4:0ACP) + NADP+  (cytosol)
   Genes: WP_063634126.1 or WP_063635066.1

62. D-alanine-D-alanine ligase (reversible), EC 6.3.2.4
   2 D-Alanine + ATP ⇌ ADP + D-Alanyl-D-alanine + H+ + Phosphate  (cytosol)
   Genes: WP_063634990.1

63. UDP-N-acetylmuramoyl-L-alanyl-D-glutamyl-meso-2,6-diaminopimeloyl-D-alanyl-D-alanine synthetase, EC 6.3.2.10
   D-Alanyl-D-alanine + ATP + UDP-N-acetylmuramoyl-L-alanyl-D-gamma-glutamyl-meso-2,6-diaminopimelate → ADP + H+ + Phosphate + UDP-N-acetylmuramoyl-L-alanyl-D-glutamyl-meso-2,6-diaminopimeloyl-D-alanyl-D-alanine  (cytosol)
   Genes: WP_063634983.1

64. Phospho-N-acetylmuramoyl-pentapeptide-transferase (meso-2,6-diaminopimelate), EC 2.7.8.13
   Undecaprenyl phosphate + UDP-N-acetylmuramoyl-L-alanyl-D-glutamyl-meso-2,6-diaminopimeloyl-D-alanyl-D-alanine → Undecaprenyl-diphospho-N-acetylmuramoyl-L-alanyl-D-glutamyl-meso-2,6-diaminopimeloyl-D-alanyl-D-alanine + UMP  (cytosol)
   Genes: WP_063634984.1

65. UDP-N-acetylglucosamine-N-acetylmuramyl-(pentapeptide)pyrophosphoryl-undecaprenol N-acetylglucosamine transferase, EC 2.4.1.227
   UDP-N-acetyl-D-glucosamine + Undecaprenyl-diphospho-N-acetylmuramoyl-L-alanyl-D-glutamyl-meso-2,6-diaminopimeloyl-D-alanyl-D-alanine → H+ + Undecaprenyl-diphospho-N-acetylmuramoyl-(N-acetylglucosamine)-L-ala-D-glu-meso-2,6-diaminopimeloyl-D-ala-D-ala + UDP  (cytosol)
   Genes: WP_063634987.1

66. PBP substrate translocator
   Undecaprenyl-diphospho-N-acetylmuramoyl-(N-acetylglucosamine)-L-ala-D-glu-meso-2,6-diaminopimeloyl-D-ala-D-ala [cytosol] ⇌ Undecaprenyl-diphospho-N-acetylmuramoyl-(N-acetylglucosamine)-L-ala-D-glu-meso-2,6-diaminopimeloyl-D-ala-D-ala [extracellular space]

67. Fatty-acid-CoA ligase (decanoate transport via vectoral Co-A coupling)
   ATP [cytosol] + CoA [cytosol] + Decanoate (n-C10:0) [periplasm] + H+ [periplasm] → AMP [cytosol] + Decanoyl-CoA (n-C10:0CoA) [cytosol] + H+ [cytosol] + Diphosphate [cytosol]
   Genes: WP_082860824.1

68. Fatty-acid-CoA ligase (dodecanoate transport via vectoral Co-A coupling)
   ATP [cytosol] + CoA [cytosol] + Dodecanoate (n-C12:0) [periplasm] + H+ [periplasm] → AMP [cytosol] + Dodecanoyl-CoA (n-C12:0CoA) [cytosol] + H+ [cytosol] + Diphosphate [cytosol]
   Genes: WP_082860824.1

69. Fatty-acid-CoA ligase (tetradecanoate transport via vectoral Co-A coupling)
   ATP [cytosol] + CoA [cytosol] + H+ [periplasm] + Tetradecanoate (n-C14:0) [periplasm] → AMP [cytosol] + H+ [cytosol] + Diphosphate [cytosol] + Tetradecanoyl-CoA (n-C14:0CoA) [cytosol]
   Genes: WP_082860824.1

70. Fatty-acid-CoA ligase (tetradecenoate transport via vectoral Co-A coupling)
   ATP [cytosol] + CoA [cytosol] + H+ [periplasm] + Tetradecenoate (n-C14:1) [periplasm] → AMP [cytosol] + H+ [cytosol] + Diphosphate [cytosol] + Tetradecenoyl-CoA (n-C14:1CoA) [cytosol]
   Genes: WP_082860824.1

71. Fatty-acid-CoA ligase (hexadecanoate transport via vectoral Co-A coupling)
   ATP [cytosol] + CoA [cytosol] + H+ [periplasm] + Hexadecanoate (n-C16:0) [periplasm] → AMP [cytosol] + H+ [cytosol] + Palmitoyl-CoA (n-C16:0CoA) [cytosol] + Diphosphate [cytosol]
   Genes: WP_082860824.1

72. Fatty-acid-CoA ligase (hexadecenoate transport via vectoral Co-A coupling)
   ATP [cytosol] + CoA [cytosol] + H+ [periplasm] + Hexadecenoate (n-C16:1) [periplasm] → AMP [cytosol] + H+ [cytosol] + Hexadecenoyl-CoA (n-C16:1CoA) [cytosol] + Diphosphate [cytosol]
   Genes: WP_082860824.1

73. Fatty-acid-CoA ligase (octadecanoate transport via vectoral Co-A coupling)
   ATP [cytosol] + CoA [cytosol] + H+ [periplasm] + Octadecanoate (n-C18:0) [periplasm] → AMP [cytosol] + H+ [cytosol] + Diphosphate [cytosol] + Stearoyl-CoA (n-C18:0CoA) [cytosol]
   Genes: WP_082860824.1

74. Fatty-acid-CoA ligase (octadecenoate transport via vectoral Co-A coupling)
   ATP [cytosol] + CoA [cytosol] + H+ [periplasm] + Octadecenoate (n-C18:1) [periplasm] → AMP [cytosol] + H+ [cytosol] + Octadecenoyl-CoA (n-C18:1CoA) [cytosol] + Diphosphate [cytosol]
   Genes: WP_082860824.1

75. Fatty-acid-CoA ligase (hexanoate transport via vectoral Co-A coupling)
   ATP [cytosol] + CoA [cytosol] + H+ [periplasm] + Hexanoate (n-C6:0) [periplasm] → AMP [cytosol] + H+ [cytosol] + Hexanoyl-CoA (n-C6:0CoA) [cytosol] + Diphosphate [cytosol]
   Genes: WP_082860824.1

76. Fatty-acid-CoA ligase (octanoate transport via vectoral Co-A coupling)
   ATP [cytosol] + CoA [cytosol] + H+ [periplasm] + Octanoate (n-C8:0) [periplasm] → AMP [cytosol] + H+ [cytosol] + Octanoyl-CoA (n-C8:0CoA) [cytosol] + Diphosphate [cytosol]
   Genes: WP_082860824.1

77. Glucosamine-1-phosphate N-acetyltransferase, EC 2.3.1.157
   Acetyl-CoA + D-Glucosamine 1-phosphate → N-Acetyl-D-glucosamine 1-phosphate + CoA + H+  (cytosol)

78. UDP-N-acetylglucosamine diphosphorylase, EC 2.7.7.23
   N-Acetyl-D-glucosamine 1-phosphate + H+ + UTP → Diphosphate + UDP-N-acetyl-D-glucosamine  (cytosol)

79. UDP-N-acetylglucosamine 1-carboxyvinyltransferase, EC 2.5.1.7
   Phosphoenolpyruvate + UDP-N-acetyl-D-glucosamine → Phosphate + UDP-N-acetyl-3-O-(1-carboxyvinyl)-D-glucosamine  (cytosol)
   Genes: WP_063635079.1

80. UDP-N-acetylenolpyruvoylglucosamine reductase, EC 1.3.1.98
   H+ + NADPH + UDP-N-acetyl-3-O-(1-carboxyvinyl)-D-glucosamine → NADP+ + UDP-N-acetylmuramate  (cytosol)
   Genes: WP_063634989.1

81. UDP-N-acetylmuramoyl-L-alanine synthetase, EC 6.3.2.8
   L-Alanine + ATP + UDP-N-acetylmuramate → ADP + H+ + Phosphate + UDP-N-acetylmuramoyl-L-alanine  (cytosol)
   Genes: WP_063634988.1

82. UDP-N-acetylmuramoyl-L-alanyl-D-glutamate synthetase, EC 6.3.2.9
   ATP + D-Glutamate + UDP-N-acetylmuramoyl-L-alanine → ADP + H+ + Phosphate + UDP-N-acetylmuramoyl-L-alanyl-D-glutamate  (cytosol)
   Genes: WP_063634985.1

83. UDP-N-acetylmuramoyl-L-alanyl-D-glutamyl-meso-2,6-diaminopimelate synthetase, EC 6.3.2.13
   Meso-2,6-Diaminoheptanedioate + ATP + UDP-N-acetylmuramoyl-L-alanyl-D-glutamate → ADP + H+ + Phosphate + UDP-N-acetylmuramoyl-L-alanyl-D-gamma-glutamyl-meso-2,6-diaminopimelate  (cytosol)
   Genes: WP_063634982.1

84. Glutamate racemase, EC 5.1.1.3
   D-Glutamate ⇌ L-Glutamate  (cytosol)
   Genes: WP_063635071.1

85. Murein D,D-carboxypeptidase (murein5px4p) (periplasm), EC 3.4.16.4
   H2O + Two disacharide linked murein units, pentapeptide crosslinked tetrapeptide (A2pm->D-ala) (middle of chain) → D-Alanine + Two disacharide linked murein units, tetrapeptide corsslinked tetrapeptide (A2pm->D-ala) (middle of chain)  (extracellular space)
   Genes: WP_063633962.1

86. Murein D,D-carboxypeptidase (murein5px4px4p) (periplasm), EC 3.4.16.4
   H2O + Three disacharide linked murein units (pentapeptide crosslinked tetrapeptide (A2pm->D-ala) tetrapeptide corsslinked tetrapeptide (A2pm->D-ala)) (middle of chain) → D-Alanine + Three disacharide linked murein units (tetrapeptide crosslinked tetrapeptide (A2pm->D-ala) & tetrapeptide corsslinked tetrapeptide (A2pm->D-ala)) (middle of chain)  (extracellular space)
   Genes: WP_063633962.1

87. Murein D,D-carboxypeptidase (murein5p5p) (periplasm), EC 3.4.16.4
   H2O + Two linked disacharide pentapeptide murein units (uncrosslinked, middle of chain) → D-Alanine + Two linked disacharide pentapeptide and tetrapeptide murein units (uncrosslinked, middle of chain)  (extracellular space)
   Genes: WP_063633962.1

88. Murein D,D-carboxypeptidase (murein5p4p) (periplasm), EC 3.4.16.4
   H2O + Two linked disacharide pentapeptide and tetrapeptide murein units (uncrosslinked, middle of chain) → D-Alanine + Two linked disacharide tetrapeptide murein units (uncrosslinked, middle of chain)  (extracellular space)
   Genes: WP_063633962.1

89. Murein D,D-carboxypeptidase (murein5p3p) (periplasm), EC 3.4.16.4
   H2O + Two linked disacharide pentapeptide and tripeptide murein units (uncrosslinked, middle of chain) → D-Alanine + Two linked disacharide tetrapeptide and tripeptide murein units (uncrosslinked, middle of chain)  (extracellular space)
   Genes: WP_063633962.1

90. Myo-inositol 1-phosphatase, EC 3.1.3.25
   H2O + 1D-myo-Inositol 1-phosphate → Myo-Inositol + Phosphate  (cytosol)
   Genes: WP_063633762.1 or WP_063634100.1 or WP_063634445.1

91. Phosphoglucosamine mutase, EC 5.4.2.10
   D-Glucosamine 1-phosphate ⇌ D-Glucosamine 6-phosphate  (cytosol)
   Genes: WP_063635762.1

92. Undecaprenyl-diphosphatase
   H2O + Undecaprenyl diphosphate → H+ + Phosphate + Undecaprenyl phosphate  (cytosol)
   Genes: WP_063635527.1

93. Undecaprenyl phosphate 4-amino-4-deoxy L-arabinose synthase
   Undecaprenyl phosphate + Uridine 5''-diphospho-{beta}-4-deoxy-4-amino-L-arabinose → Undecaprenyl phosphate-4-amino-4-deoxy-L-arabinose + UDP  (cytosol)
   Genes: WP_063635819.1 or WP_082860690.1

94. UDPglucose 6-dehydrogenase, EC 1.1.1.22
   H2O + 2 NAD+ + UDPglucose → 3 H+ + 2 NADH + UDP-D-glucuronate  (cytosol)

95. GDP-mannose phyrophosphatase, EC 3.6.1.21
   GDP-D-mannose + H2O → GMP + 2 H+ + D-Mannose 1-phosphate  (cytosol)
   Genes: WP_063634917.1

96. Mannose-1-phosphate guanylyltransferase (GDP), EC 2.7.7.22
   GDP + H+ + D-Mannose 1-phosphate → GDP-D-mannose + Phosphate  (cytosol)
   Genes: WP_063636020.1